Organism: Natronosporangium hydrolyticum DSM 106523, genome GCF_016925615.1 (Actinomycetota); 12 of 21 orthologous groups of one pathway present.

- TufA, Translation elongation factor EF-Tu, a GTPase (COG0050): JQS43_RS03965 (WP_239677695.1, 397 aa)
- Pth, Peptidyl-tRNA hydrolase (COG0193; EC 3.1.1.29): JQS43_RS03595 (WP_239679299.1, 188 aa)
- PrfA, Protein chain release factor RF1 (COG0216): JQS43_RS05815 (WP_239678037.1, 363 aa)
- Efp, Translation elongation factor P (EF-P)/translation initiation factor 5A (eIF-5A) (COG0231): JQS43_RS12275 (WP_239679206.1, 185 aa)
- Tsf, Translation elongation factor EF-Ts (COG0264): JQS43_RS18220 (WP_239675602.1, 275 aa)
- InfA, Translation initiation factor IF-1 (COG0361): JQS43_RS04095 (WP_239677717.1, 73 aa)
- FusA, Translation elongation factor EF-G, a GTPase (COG0480): JQS43_RS03960 (WP_275581014.1, 698 aa), JQS43_RS12010 (WP_239679167.1, 719 aa), JQS43_RS15190 (WP_239675045.1, 651 aa)
- InfB, Translation initiation factor IF-2, a GTPase (COG0532): JQS43_RS18080 (WP_239675575.1, 955 aa)
- PrfB, Protein chain release factor PrfB (COG1186): JQS43_RS01125 (WP_239677187.1, 140 aa), JQS43_RS04630 (WP_239677816.1, 373 aa)
- eRF1, Peptide chain release factor 1 (eRF1) (COG1503): JQS43_RS11765 (WP_239679122.1, 385 aa)
- SelB, Selenocysteine-specific translation elongation factor SelB (COG3276): JQS43_RS13770 (WP_239674790.1, 596 aa)
- PrfC, Peptide chain release factor RF-3 (COG4108): JQS43_RS24795 (WP_239676773.1, 533 aa)
Not found in this genome: SUI1 (COG0023), InfC (COG0290), SUI2 (COG1093), GCD2 (COG1184), GCD7 (COG1601), TIF6 (COG1976), EFB1 (COG2092), TEF1 (COG5256), GCD11 (COG5257)

Pathway or system: Translation factors.
